Organism: Succiniclasticum ruminis. Proteins placed by automatic annotation (unreviewed entries).

Sub-pathway: AMP from IMP
Step 1 of 2: adenylosuccinate synthase (EC 6.3.4.4). Genes: purA (SAMN04487864_10141, A0A1G6HKJ1)
  IMP + L-aspartate + GTP = N(6)-(1,2-dicarboxyethyl)-AMP + GDP + phosphate + 2 H(+) [RHEA:15753]
Step 2 of 2: adenylosuccinate lyase (EC 4.3.2.2). Genes: SAMN04487864_10140 (A0A1G6HKI2)
  (2S)-2-[5-amino-1-(5-phospho-beta-D-ribosyl)imidazole-4-carboxamido]succinate = 5-amino-1-(5-phospho-beta-D-ribosyl)imidazole-4-carboxamide + fumarate [RHEA:23920]
  N(6)-(1,2-dicarboxyethyl)-AMP = fumarate + AMP [RHEA:16853]

Pathway: AMP biosynthesis via de novo pathway (purine metabolism) in Succiniclasticum ruminis.
